Gluconeogenesis in SAR202 cluster bacterium JH1073

Genome GCA_029593915.1 (Chloroflexota); 2 of 6 orthologous groups present.

- PpsA, Phosphoenolpyruvate synthase/pyruvate phosphate dikinase (COG0574; EC 2.7.9.1;EC 2.7.9.2): GKO48_09725 (WFG39883.1, 857 aa), GKO48_10350 (WFG40002.1, 862 aa)
- SuhB, Archaeal fructose-1,6-bisphosphatase (COG0483; EC 3.1.3.11): GKO48_00115 (WFG38081.1, 273 aa), GKO48_10850 (WFG40096.1, 331 aa)
Not found in this genome: PckA (COG1866), PckG (COG1274), Fbp (COG0158), FbpC (COG3855)
